Organism: Levilactobacillus hammesii DSM 16381. Proteins placed by automatic annotation (unreviewed entries).

Member: glucosamine-1-phosphate N-acetyltransferase (EC 2.3.1.157); UDP-N-acetylglucosamine diphosphorylase (EC 2.7.7.23). Genes: glmU (FD28_GL002188, A0A0R1USF1)
  alpha-D-glucosamine 1-phosphate + acetyl-CoA = N-acetyl-alpha-D-glucosamine 1-phosphate + CoA + H(+) [RHEA:13725]
  N-acetyl-alpha-D-glucosamine 1-phosphate + UTP + H(+) = UDP-N-acetyl-alpha-D-glucosamine + diphosphate [RHEA:13509]

Pathway: LPS lipid A biosynthesis (bacterial outer membrane biogenesis) in Levilactobacillus hammesii DSM 16381.
